LPS lipid A biosynthesis in Falsiroseomonas stagni DSM 19981

Class: Bacterial outer membrane biogenesis. Proteins placed by automatic annotation (unreviewed entries).

Member: UDP-N-acetylglucosamine diphosphorylase (EC 2.7.7.23); glucosamine-1-phosphate N-acetyltransferase (EC 2.3.1.157). Genes: glmU (SAMN02745775_1011272, A0A1I3YFG2)
  N-acetyl-alpha-D-glucosamine 1-phosphate + UTP + H(+) = UDP-N-acetyl-alpha-D-glucosamine + diphosphate [RHEA:13509]
  alpha-D-glucosamine 1-phosphate + acetyl-CoA = N-acetyl-alpha-D-glucosamine 1-phosphate + CoA + H(+) [RHEA:13725]
Member: UDP-3-O-(3-hydroxymyristoyl)glucosamine N-acyltransferase (EC 2.3.1.191). Genes: lpxD (SAMN02745775_105325, A0A1I4BKU2)
  a UDP-3-O-[(3R)-3-hydroxyacyl]-alpha-D-glucosamine + a (3R)-hydroxyacyl-[ACP] = a UDP-2-N,3-O-bis[(3R)-3-hydroxyacyl]-alpha-D-glucosamine + holo-[ACP] + H(+) [RHEA:53836]
Member: lipid-A-disaccharide synthase (EC 2.4.1.182). Genes: lpxB (SAMN02745775_105241, A0A1I4BH17)
  a lipid X + a UDP-2-N,3-O-bis[(3R)-3-hydroxyacyl]-alpha-D-glucosamine = a lipid A disaccharide + UDP + H(+) [RHEA:67828]
